EMBL GEMs Pseudarcicella hirudinis E92 LMG 26720 CCM 7988: Glycerophospholipid metabolism
Organism: Pseudarcicella hirudinis E92 LMG 26720 CCM 7988
82 reactions and 11 genes.
The model file names no subsystems; reactions are grouped by the subsystem or pathway that their identifiers have in BiGG, VMH, KEGG or MetaCyc, so a group may be only a fragment of its pathway.

1. 2-acyl-glycerophospho-glycerol acyltransferase (n-C12:0) (2AGPGAT120)
   2-Acyl-sn-glycero-3-phosphoglycerol (n-C12:0) + ATP + Dodecanoate (n-C12:0) → AMP + Phosphatidylglycerol (didodecanoyl, n-C12:0) + Diphosphate  (cytosol)

2. 2-acyl-glycerophospho-glycerol acyltransferase (n-C14:0) (2AGPGAT140)
   2-Acyl-sn-glycero-3-phosphoglycerol (n-C14:0) + ATP + Tetradecanoate (n-C14:0) → AMP + Phosphatidylglycerol (ditetradecanoyl, n-C14:0) + Diphosphate  (cytosol)

3. Acyl-(acyl carrier protein):phosphate acyltransferase (C12:0) (ACPPAT120)
   Dodecanoyl-ACP (n-C12:0ACP) + H+ + Phosphate → Acyl carrier protein + Dodecanoly-phosphate (n-C12:0)  (cytosol)
   Genes: WP_092017782.1

4. Acyl-phosphate:glycerol-3-phosphate acyltransferase (C12:0) (APG3PAT120)
   Dodecanoly-phosphate (n-C12:0) + Glycerol 3-phosphate → 1-dodecanoyl-sn-glycerol 3-phosphate + H+ + Phosphate  (cytosol)
   Genes: WP_092017770.1

5. 1-tetradecanoyl-sn-glycerol 3-phosphate O-acyltransferase (n-C12:0) (AGPAT120), EC 2.3.1.51
   1-dodecanoyl-sn-glycerol 3-phosphate + Dodecanoyl-ACP (n-C12:0ACP) → Acyl carrier protein + 1,2-didodecanoyl-sn-glycerol 3-phosphate  (cytosol)
   Genes: WP_092018786.1

6. CDP-diacylglycerol synthetase (n-C12:0) (DASYN120), EC 2.7.7.41
   CTP + H+ + 1,2-didodecanoyl-sn-glycerol 3-phosphate → CDP-1,2-didodecanoylglycerol + Diphosphate  (cytosol)
   Genes: WP_092017845.1 or WP_092019740.1

7. Phosphatidylserine syntase (n-C12:0) (PSSA120), EC 2.7.8.8
   CDP-1,2-didodecanoylglycerol + L-Serine → CMP + H+ + Phosphatidylserine (didodecanoyl, n-C12:0)  (cytosol)
   Genes: WP_092013327.1

8. Phosphatidylserine decarboxylase (n-C12:0) (PSD120), EC 4.1.1.65
   H+ + Phosphatidylserine (didodecanoyl, n-C12:0) → CO2 + Phosphatidylethanolamine (didodecanoyl, n-C12:0)  (cytosol)
   Genes: WP_092015045.1

9. Acyl-(acyl carrier protein):phosphate acyltransferase (C14:0) (ACPPAT140)
   H+ + Myristoyl-ACP (n-C14:0ACP) + Phosphate → Acyl carrier protein + Tetradecanoyl-phosphate (n-C14:0)  (cytosol)
   Genes: WP_092017782.1

10. Acyl-phosphate:glycerol-3-phosphate acyltransferase (C14:0) (APG3PAT140)
   Glycerol 3-phosphate + Tetradecanoyl-phosphate (n-C14:0) → 1-tetradecanoyl-sn-glycerol 3-phosphate + H+ + Phosphate  (cytosol)
   Genes: WP_092017770.1

11. 1-tetradecanoyl-sn-glycerol 3-phosphate O-acyltransferase (n-C14:0) (AGPAT140), EC 2.3.1.51
   1-tetradecanoyl-sn-glycerol 3-phosphate + Myristoyl-ACP (n-C14:0ACP) → Acyl carrier protein + 1,2-ditetradecanoyl-sn-glycerol 3-phosphate  (cytosol)
   Genes: WP_092018786.1

12. CDP-diacylglycerol synthetase (n-C14:0) (DASYN140), EC 2.7.7.41
   CTP + H+ + 1,2-ditetradecanoyl-sn-glycerol 3-phosphate → CDP-1,2-ditetradecanoylglycerol + Diphosphate  (cytosol)
   Genes: WP_092017845.1 or WP_092019740.1

13. Phosphatidylserine syntase (n-C14:0) (PSSA140)
   CDP-1,2-ditetradecanoylglycerol + L-Serine → CMP + H+ + Phosphatidylserine (ditetradecanoyl, n-C14:0)  (cytosol)
   Genes: WP_092013327.1

14. Phosphatidylserine decarboxylase (n-C14:0) (PSD140)
   H+ + Phosphatidylserine (ditetradecanoyl, n-C14:0) → CO2 + Phosphatidylethanolamine (ditetradecanoyl, n-C14:0)  (cytosol)
   Genes: WP_092015045.1

15. Acyl-(acyl carrier protein):phosphate acyltransferase (C14:1) (ACPPAT141)
   H+ + Phosphate + Cis-tetradec-7-enoyl-[acyl-carrier protein] (n-C14:1) → Acyl carrier protein + Tetradecanoyl-phosphate (n-C14:1)  (cytosol)
   Genes: WP_092017782.1

16. Acyl-phosphate:glycerol-3-phosphate acyltransferase (C14:1) (APG3PAT141)
   Glycerol 3-phosphate + Tetradecanoyl-phosphate (n-C14:1) → 1-tetradec-7-enoyl-sn-glycerol 3-phosphate + H+ + Phosphate  (cytosol)
   Genes: WP_092017770.1

17. 1-tetradec-7-enoyl-sn-glycerol 3-phosphate O-acyltransferase (n-C14:1) (AGPAT141), EC 2.3.1.51
   1-tetradec-7-enoyl-sn-glycerol 3-phosphate + Cis-tetradec-7-enoyl-[acyl-carrier protein] (n-C14:1) → Acyl carrier protein + 1,2-ditetradec-7-enoyl-sn-glycerol 3-phosphate  (cytosol)

18. CDP-diacylglycerol synthetase (n-C14:1) (DASYN141), EC 2.7.7.41
   CTP + H+ + 1,2-ditetradec-7-enoyl-sn-glycerol 3-phosphate → CDP-1,2-ditetradec-7-enoylglycerol + Diphosphate  (cytosol)
   Genes: WP_092019740.1

19. Phosphatidylserine syntase (n-C14:1) (PSSA141)
   CDP-1,2-ditetradec-7-enoylglycerol + L-Serine → CMP + H+ + Phosphatidylserine (ditetradec-7-enoyl, n-C14:1)  (cytosol)
   Genes: WP_092013327.1

20. Phosphatidylserine decarboxylase (n-C14:1) (PSD141)
   H+ + Phosphatidylserine (ditetradec-7-enoyl, n-C14:1) → CO2 + Phosphatidylethanolamine (ditetradec-7-enoyl, n-C14:1)  (cytosol)
   Genes: WP_092015045.1

21. Acyl-(acyl carrier protein):phosphate acyltransferase (C16:0) (ACPPAT160)
   H+ + Palmitoyl-ACP (n-C16:0ACP) + Phosphate → Acyl carrier protein + Hexadecanoyl-phosphate (n-C16:0)  (cytosol)
   Genes: WP_092017782.1

22. Acyl-phosphate:glycerol-3-phosphate acyltransferase (C16:0) (APG3PAT160)
   Glycerol 3-phosphate + Hexadecanoyl-phosphate (n-C16:0) → 1-hexadecanoyl-sn-glycerol 3-phosphate + H+ + Phosphate  (cytosol)
   Genes: WP_092017770.1

23. 1-hexadecanoyl-sn-glycerol 3-phosphate O-acyltransferase (n-C16:0) (AGPAT160), EC 2.3.1.51
   1-hexadecanoyl-sn-glycerol 3-phosphate + Palmitoyl-ACP (n-C16:0ACP) → Acyl carrier protein + 1,2-dihexadecanoyl-sn-glycerol 3-phosphate  (cytosol)
   Genes: WP_092018786.1

24. CDP-diacylglycerol synthetase (n-C16:0) (DASYN160), EC 2.7.7.41
   CTP + H+ + 1,2-dihexadecanoyl-sn-glycerol 3-phosphate → CDP-1,2-dihexadecanoylglycerol + Diphosphate  (cytosol)
   Genes: WP_092017845.1 or WP_092019740.1

25. CDPPT160
   CDP-1,2-dihexadecanoylglycerol + Myo-Inositol → CMP + H+ + Phosphatidyl 1D myo inositol  (cytosol)

26. Phosphatidylserine syntase (n-C16:0) (PSSA160), EC 2.7.8.8
   CDP-1,2-dihexadecanoylglycerol + L-Serine → CMP + H+ + Phosphatidylserine (dihexadecanoyl, n-C16:0)  (cytosol)
   Genes: WP_092013327.1

27. Phosphatidylserine decarboxylase (n-C16:0) (PSD160), EC 4.1.1.65
   H+ + Phosphatidylserine (dihexadecanoyl, n-C16:0) → CO2 + Phosphatidylethanolamine (dihexadecanoyl, n-C16:0)  (cytosol)
   Genes: WP_092015045.1

28. Acyl-(acyl carrier protein):phosphate acyltransferase (C16:1) (ACPPAT161)
   H+ + Cis-hexadec-9-enoyl-[acyl-carrier protein] (n-C16:1) + Phosphate → Acyl carrier protein + Hexadecanoyl-phosphate (n-C16:1)  (cytosol)
   Genes: WP_092017782.1

29. Acyl-phosphate:glycerol-3-phosphate acyltransferase (C16:1) (APG3PAT161)
   Glycerol 3-phosphate + Hexadecanoyl-phosphate (n-C16:1) → 1-hexadec-9-enoyl-sn-glycerol 3-phosphate + H+ + Phosphate  (cytosol)
   Genes: WP_092017770.1

30. 1-hexadec-7-enoyl-sn-glycerol 3-phosphate O-acyltransferase (n-C16:1) (AGPAT161), EC 2.3.1.51
   1-hexadec-9-enoyl-sn-glycerol 3-phosphate + Cis-hexadec-9-enoyl-[acyl-carrier protein] (n-C16:1) → Acyl carrier protein + 1,2-dihexadec-9-enoyl-sn-glycerol 3-phosphate  (cytosol)
   Genes: WP_092018786.1

31. CDP-diacylglycerol synthetase (n-C16:1) (DASYN161), EC 2.7.7.41
   CTP + H+ + 1,2-dihexadec-9-enoyl-sn-glycerol 3-phosphate → CDP-1,2-dihexadec-9-enoylglycerol + Diphosphate  (cytosol)
   Genes: WP_092017845.1 or WP_092019740.1

32. Phosphatidylserine syntase (n-C16:1) (PSSA161), EC 2.7.8.8
   CDP-1,2-dihexadec-9-enoylglycerol + L-Serine → CMP + H+ + Phosphatidylserine (dihexadec-9-enoyl, n-C16:1)  (cytosol)
   Genes: WP_092013327.1

33. Phosphatidylserine decarboxylase (n-C16:1) (PSD161), EC 4.1.1.65
   H+ + Phosphatidylserine (dihexadec-9-enoyl, n-C16:1) → CO2 + Phosphatidylethanolamine (dihexadec-9enoyl, n-C16:1)  (cytosol)
   Genes: WP_092015045.1

34. Acyl-(acyl carrier protein):phosphate acyltransferase (C18:0) (ACPPAT180)
   H+ + Octadecanoyl-ACP (n-C18:0ACP) + Phosphate → Acyl carrier protein + Octadecanoyl-phosphate (n-C18:0)  (cytosol)
   Genes: WP_092017782.1

35. Acyl-phosphate:glycerol-3-phosphate acyltransferase (C18:0) (APG3PAT180)
   Glycerol 3-phosphate + Octadecanoyl-phosphate (n-C18:0) → 1-octadecanoyl-sn-glycerol 3-phosphate + H+ + Phosphate  (cytosol)
   Genes: WP_092017770.1

36. 1-octadecanoyl-sn-glycerol 3-phosphate O-acyltransferase (n-C18:0) (AGPAT180), EC 2.3.1.51
   1-octadecanoyl-sn-glycerol 3-phosphate + Octadecanoyl-ACP (n-C18:0ACP) → Acyl carrier protein + 1,2-dioctadecanoyl-sn-glycerol 3-phosphate  (cytosol)
   Genes: WP_092018786.1

37. CDP-diacylglycerol synthetase (n-C18:0) (DASYN180), EC 2.7.7.41
   CTP + H+ + 1,2-dioctadecanoyl-sn-glycerol 3-phosphate → CDP-1,2-dioctadecanoylglycerol + Diphosphate  (cytosol)
   Genes: WP_092017845.1 or WP_092019740.1

38. Phosphatidylserine syntase (n-C18:0) (PSSA180), EC 2.7.8.8
   CDP-1,2-dioctadecanoylglycerol + L-Serine → CMP + H+ + Phosphatidylserine (dioctadecanoyl, n-C18:0)  (cytosol)
   Genes: WP_092013327.1

39. Phosphatidylserine decarboxylase (n-C18:0) (PSD180), EC 4.1.1.65
   H+ + Phosphatidylserine (dioctadecanoyl, n-C18:0) → CO2 + Phosphatidylethanolamine (dioctadecanoyl, n-C18:0)  (cytosol)
   Genes: WP_092015045.1

40. Acyl-(acyl carrier protein):phosphate acyltransferase (C18:1) (ACPPAT181)
   H+ + Cis-octadec-11-enoyl-[acyl-carrier protein] (n-C18:1) + Phosphate → Acyl carrier protein + Octadecanoyl-phosphate (n-C18:1)  (cytosol)
   Genes: WP_092017782.1

41. Acyl-phosphate:glycerol-3-phosphate acyltransferase (C18:1) (APG3PAT181)
   Glycerol 3-phosphate + Octadecanoyl-phosphate (n-C18:1) → 1-octadec-11-enoyl-sn-glycerol 3-phosphate + H+ + Phosphate  (cytosol)
   Genes: WP_092017770.1

42. 1-octadec-7-enoyl-sn-glycerol 3-phosphate O-acyltransferase (n-C18:1) (AGPAT181), EC 2.3.1.51
   1-octadec-11-enoyl-sn-glycerol 3-phosphate + Cis-octadec-11-enoyl-[acyl-carrier protein] (n-C18:1) → Acyl carrier protein + 1,2-dioctadec-11-enoyl-sn-glycerol 3-phosphate  (cytosol)
   Genes: WP_092018786.1

43. CDP-diacylglycerol synthetase (n-C18:1) (DASYN181), EC 2.7.7.41
   CTP + H+ + 1,2-dioctadec-11-enoyl-sn-glycerol 3-phosphate → CDP-1,2-dioctadec-11-enoylglycerol + Diphosphate  (cytosol)
   Genes: WP_092017845.1 or WP_092019740.1

44. Phosphatidylserine syntase (n-C18:1) (PSSA181), EC 2.7.8.8
   CDP-1,2-dioctadec-11-enoylglycerol + L-Serine → CMP + H+ + Phosphatidylserine (dioctadec-11-enoyl, n-C18:1)  (cytosol)
   Genes: WP_092013327.1

45. Phosphatidylserine decarboxylase (n-C18:1) (PSD181), EC 4.1.1.65
   H+ + Phosphatidylserine (dioctadec-11-enoyl, n-C18:1) → CO2 + Phosphatidylethanolamine (dioctadec-11-enoyl, n-C18:1)  (cytosol)
   Genes: WP_092015045.1

46. Aldose reductase (acetol) (ALR4x)
   Acetol + H+ + NADH → (R)-Propane-1,2-diol + NAD+  (cytosol)

47. Diacylglycerol kinase (n-C16:0) (DAGK160), EC 2.7.1.107
   1,2-Diacyl-sn-glycerol (dihexadecanoyl, n-C16:0) + ATP → ADP + H+ + 1,2-dihexadecanoyl-sn-glycerol 3-phosphate  (cytosol)

48. Diacylglycerol kinase (n-C18:1) (DAGK181)
   1,2-Diacyl-sn-glycerol (dioctadec-11-enoyl, n-C18:1) + ATP → ADP + H+ + 1,2-dioctadec-11-enoyl-sn-glycerol 3-phosphate  (cytosol)

49. Lysophospholipase L2 (2-acylglycerophosphotidate, n-C16:1) (LPLIPAL2A161)
   2-hexadec-9-enoyl-sn-glycerol 3-phosphate + H2O → Glycerol 3-phosphate + 2 H+ + Hexadecenoate (n-C16:1)  (cytosol)

50. Glycerol-3-phosphate acyltransferase (C16:0) (G3PAT160), EC 2.3.1.15
   Glycerol 3-phosphate + Palmitoyl-ACP (n-C16:0ACP) → 1-hexadecanoyl-sn-glycerol 3-phosphate + Acyl carrier protein  (cytosol)
   Genes: WP_092017770.1

51. Glycerol-3-phosphate acyltransferase (C16:1) (G3PAT161), EC 2.3.1.15
   Glycerol 3-phosphate + Cis-hexadec-9-enoyl-[acyl-carrier protein] (n-C16:1) → 1-hexadec-9-enoyl-sn-glycerol 3-phosphate + Acyl carrier protein  (cytosol)
   Genes: WP_092017770.1

52. Glycerol-3-phosphate acyltransferase (C18:0) (G3PAT180), EC 2.3.1.15
   Glycerol 3-phosphate + Octadecanoyl-ACP (n-C18:0ACP) → 1-octadecanoyl-sn-glycerol 3-phosphate + Acyl carrier protein  (cytosol)
   Genes: WP_092017770.1

53. Glycerol-3-phosphate acyltransferase (C18:1) (G3PAT181), EC 2.3.1.15
   Glycerol 3-phosphate + Cis-octadec-11-enoyl-[acyl-carrier protein] (n-C18:1) → 1-octadec-11-enoyl-sn-glycerol 3-phosphate + Acyl carrier protein  (cytosol)
   Genes: WP_092017770.1

54. Glycerol-3-phosphate dehydrogenase (NAD) (G3PD1), EC 1.1.1.94
   Glycerol 3-phosphate + NAD+ ⇌ Dihydroxyacetone phosphate + H+ + NADH  (cytosol)
   Genes: WP_092014824.1 or WP_092019103.1

55. 2-acyl-glycerophospho-glycerol acyltransferase (n-C16:1) (2AGPGAT161)
   2-Acyl-sn-glycero-3-phosphoglycerol (n-C16:1) + ATP + Hexadecenoate (n-C16:1) → AMP + Phosphatidylglycerol (dihexadec-9-enoyl, n-C16:1) + Diphosphate  (cytosol)

56. Lysophospholipase L2 (2-acylglycerophosphoethanolamine, n-C14:1) (LPLIPAL2E141)
   2-Acyl-sn-glycero-3-phosphoethanolamine (n-C14:1) + H2O → Sn-Glycero-3-phosphoethanolamine + H+ + Tetradecenoate (n-C14:1)  (cytosol)

57. Glycerophosphodiester phosphodiesterase (Glycerophosphoethanolamine) (GPDDA2), EC 3.1.4.46
   Sn-Glycero-3-phosphoethanolamine + H2O → Ethanolamine + Glycerol 3-phosphate + H+  (cytosol)
   Genes: WP_092018469.1 or WP_092018951.1

58. 2-acyl-glycerophospho-glycerol acyltransferase (n-C14:1) (2AGPGAT141)
   2-Acyl-sn-glycero-3-phosphoglycerol (n-C14:1) + ATP + Tetradecenoate (n-C14:1) → AMP + Phosphatidylglycerol (ditetradec-7-enoyl, n-C14:1) + Diphosphate  (cytosol)

59. Lysophospholipase L2 (2-acylglycerophosphoethanolamine, n-C16:1) (LPLIPAL2E161)
   2-Acyl-sn-glycero-3-phosphoethanolamine (n-C16:1) + H2O → Sn-Glycero-3-phosphoethanolamine + H+ + Hexadecenoate (n-C16:1)  (cytosol)

60. Lysophospholipase L2 (2-acylglycerophosphoethanolamine, n-C18:0) (LPLIPAL2E180), EC 3.1.1.5
   2-Acyl-sn-glycero-3-phosphoethanolamine (n-C18:0) + H2O → Sn-Glycero-3-phosphoethanolamine + H+ + Octadecanoate (n-C18:0)  (cytosol)

61. Lysophospholipase L2 (2-acylglycerophosphoethanolamine, n-C18:1) (LPLIPAL2E181)
   2-Acyl-sn-glycero-3-phosphoethanolamine (n-C18:1) + H2O → Sn-Glycero-3-phosphoethanolamine + H+ + Octadecenoate (n-C18:1)  (cytosol)

62. 2-acyl-glycerophospho-ethanolamine acyltransferase (n-C18:1) (2AGPEAT181)
   2-Acyl-sn-glycero-3-phosphoethanolamine (n-C18:1) + ATP + Octadecenoate (n-C18:1) → AMP + Phosphatidylethanolamine (dioctadec-11-enoyl, n-C18:1) + Diphosphate  (cytosol)

63. Phosphatidate phosphatase (periplasmic, n-C18:1) (PAPA181pp)
   H2O + 1,2-dioctadec-11-enoyl-sn-glycerol 3-phosphate → 1,2-Diacyl-sn-glycerol (dioctadec-11-enoyl, n-C18:1) + Phosphate  (periplasm)

64. Phospholipase A1 (phosphatidate, n-C16:1) (periplasm) (PLIPA1A161pp)
   H2O + 1,2-dihexadec-9-enoyl-sn-glycerol 3-phosphate → 2-hexadec-9-enoyl-sn-glycerol 3-phosphate + Hexadecenoate (n-C16:1)  (periplasm)

65. Phospholipase A1 (phosphatidylethanolamine, n-C14:1) (periplasm) (PLIPA1E141pp)
   H2O + Phosphatidylethanolamine (ditetradec-7-enoyl, n-C14:1) → 2-Acyl-sn-glycero-3-phosphoethanolamine (n-C14:1) + H+ + Tetradecenoate (n-C14:1)  (periplasm)

66. Phospholipase A1 (phosphatidylethanolamine, n-C16:1) (periplasm) (PLIPA1E161pp)
   H2O + Phosphatidylethanolamine (dihexadec-9enoyl, n-C16:1) → 2-Acyl-sn-glycero-3-phosphoethanolamine (n-C16:1) + H+ + Hexadecenoate (n-C16:1)  (periplasm)

67. Phospholipase A1 (phosphatidylethanolamine, n-C18:0) (periplasm) (PLIPA1E180pp), EC 3.1.1.32
   H2O + Phosphatidylethanolamine (dioctadecanoyl, n-C18:0) → 2-Acyl-sn-glycero-3-phosphoethanolamine (n-C18:0) + H+ + Octadecanoate (n-C18:0)  (periplasm)

68. Phospholipase A1 (phosphatidylethanolamine, n-C18:1) (periplasm) (PLIPA1E181pp)
   H2O + Phosphatidylethanolamine (dioctadec-11-enoyl, n-C18:1) → 2-Acyl-sn-glycero-3-phosphoethanolamine (n-C18:1) + H+ + Octadecenoate (n-C18:1)  (periplasm)

69. Phospholipase A1 (phosphatidylglycerol, n-C12:0) (periplasm) (PLIPA1G120pp)
   H2O + Phosphatidylglycerol (didodecanoyl, n-C12:0) → 2-Acyl-sn-glycero-3-phosphoglycerol (n-C12:0) + Dodecanoate (n-C12:0) + H+  (periplasm)

70. Phospholipase A1 (phosphatidylglycerol, n-C14:0) (periplasm) (PLIPA1G140pp)
   H2O + Phosphatidylglycerol (ditetradecanoyl, n-C14:0) → 2-Acyl-sn-glycero-3-phosphoglycerol (n-C14:0) + H+ + Tetradecanoate (n-C14:0)  (periplasm)

71. Phospholipase A1 (phosphatidylglycerol, n-C14:1) (periplasm) (PLIPA1G141pp)
   H2O + Phosphatidylglycerol (ditetradec-7-enoyl, n-C14:1) → 2-Acyl-sn-glycero-3-phosphoglycerol (n-C14:1) + H+ + Tetradecenoate (n-C14:1)  (periplasm)

72. Phospholipase A1 (phosphatidylglycerol, n-C16:1) (periplasm) (PLIPA1G161pp)
   H2O + Phosphatidylglycerol (dihexadec-9-enoyl, n-C16:1) → 2-Acyl-sn-glycero-3-phosphoglycerol (n-C16:1) + H+ + Hexadecenoate (n-C16:1)  (periplasm)

73. Phospholipase A2 (phosphatidate, n-C16:0) (periplasm) (PLIPA2A160pp), EC 3.1.1.4
   H2O + 1,2-dihexadecanoyl-sn-glycerol 3-phosphate → 1-hexadecanoyl-sn-glycerol 3-phosphate + H+ + Hexadecanoate (n-C16:0)  (periplasm)

74. Lysophospholipase L1 (2-acylglycerophosphotidate, n-C16:0) (periplasm) (LPLIPAL1A160pp), EC 3.1.1.5
   1-hexadecanoyl-sn-glycerol 3-phosphate + H2O → Glycerol 3-phosphate + H+ + Hexadecanoate (n-C16:0)  (periplasm)

75. Phospholipase A2 (phosphatidate, n-C18:0) (periplasm) (PLIPA2A180pp), EC 3.1.1.4
   H2O + 1,2-dioctadecanoyl-sn-glycerol 3-phosphate → 1-octadecanoyl-sn-glycerol 3-phosphate + H+ + Octadecanoate (n-C18:0)  (periplasm)

76. Lysophospholipase L1 (2-acylglycerophosphotidate, n-C18:0) (periplasm) (LPLIPAL1A180pp), EC 3.1.1.5
   1-octadecanoyl-sn-glycerol 3-phosphate + H2O → Glycerol 3-phosphate + H+ + Octadecanoate (n-C18:0)  (periplasm)

77. Phospholipase A2 (phosphatidylethanolamine, n-C12:0) (periplasm) (PLIPA2E120pp)
   H2O + Phosphatidylethanolamine (didodecanoyl, n-C12:0) → 1-Acyl-sn-glycero-3-phosphoethanolamine (n-C12:0) + Dodecanoate (n-C12:0) + H+  (periplasm)

78. Lysophospholipase L1 (2-acylglycerophosphoethanolamine, n-C12:0) (periplasm) (LPLIPAL1E120pp)
   1-Acyl-sn-glycero-3-phosphoethanolamine (n-C12:0) + H2O → Dodecanoate (n-C12:0) + Sn-Glycero-3-phosphoethanolamine + H+  (periplasm)

79. Phospholipase A2 (phosphatidylethanolamine, n-C14:0) (periplasm) (PLIPA2E140pp)
   H2O + Phosphatidylethanolamine (ditetradecanoyl, n-C14:0) → 1-Acyl-sn-glycero-3-phosphoethanolamine (n-C14:0) + H+ + Tetradecanoate (n-C14:0)  (periplasm)

80. Lysophospholipase L1 (2-acylglycerophosphoethanolamine, n-C14:0) (periplasm) (LPLIPAL1E140pp)
   1-Acyl-sn-glycero-3-phosphoethanolamine (n-C14:0) + H2O → Sn-Glycero-3-phosphoethanolamine + H+ + Tetradecanoate (n-C14:0)  (periplasm)

81. Phospholipase A2 (phosphatidylethanolamine, n-C16:0) (periplasm) (PLIPA2E160pp)
   H2O + Phosphatidylethanolamine (dihexadecanoyl, n-C16:0) → 1-Acyl-sn-glycero-3-phosphoethanolamine (n-C16:0) + H+ + Hexadecanoate (n-C16:0)  (periplasm)

82. Lysophospholipase L1 (2-acylglycerophosphoethanolamine, n-C16:0) (periplasm) (LPLIPAL1E160pp)
   1-Acyl-sn-glycero-3-phosphoethanolamine (n-C16:0) + H2O → Sn-Glycero-3-phosphoethanolamine + H+ + Hexadecanoate (n-C16:0)  (periplasm)